Lipopolysaccharide biosynthesis in Paracoccus suum

Class: Bacterial outer membrane biogenesis. Proteins placed by automatic annotation (unreviewed entries).

Member: 3-deoxy-8-phosphooctulonate synthase (EC 2.5.1.55). Genes: kdsA (DRW48_13140, A0A344PM94)
  D-arabinose 5-phosphate + phosphoenolpyruvate + H2O = 3-deoxy-alpha-D-manno-2-octulosonate-8-phosphate + phosphate [RHEA:14053]
